Glycerophospholipid metabolism - Arcobacter defluvii
KEGG pathway adz00564
Organism: Arcobacter defluvii (Prokaryotes > Bacteria > Campylobacterota > Arcobacter)
Derived from the reference map by orthology, which does not show that the pathway is active here.
Class: Metabolism > Lipid metabolism

Phosphatidylethanolamine (PE) biosynthesis, PA => PS => PE (module M00093, complete in this genome)
1. Phosphatidate => CDP-diacylglycerol. CTP + Phosphatidate <=> Diphosphate + CDP-diacylglycerol (R01799, EC 2.7.7.41). Catalysed by phosphatidate cytidylyltransferase: cdsA (ADFLV_0271), ADFLV_0335.
2. CDP-diacylglycerol => Phosphatidylserine. CDP-diacylglycerol + L-Serine <=> CMP + Phosphatidylserine (R01800, EC 2.7.8.8). Catalysed by CDP-diacylglycerol---serine O-phosphatidyltransferase: pssA (ADFLV_1537).
3. Phosphatidylserine => Phosphatidylethanolamine. Phosphatidylserine <=> Phosphatidylethanolamine + CO2 (R02055, EC 4.1.1.65). Catalysed by phosphatidylserine decarboxylase: psd (ADFLV_2793).

Further reactions
1,2-Diacyl-sn-glycerol => Phosphatidate. ATP + 1,2-Diacyl-sn-glycerol <=> ADP + Phosphatidate (R02240, EC 2.7.1.107). Catalysed by diacylglycerol kinase (ATP): dgkA (ADFLV_2987).
Phosphatidylcholine => 1-Acyl-sn-glycero-3-phosphocholine. Phosphatidylcholine + H2O <=> 1-Acyl-sn-glycero-3-phosphocholine + Fatty acid (R01315, EC 3.1.1.4). Catalysed by phospholipase A1/A2: pldA (ADFLV_1023).
Phosphatidylcholine => 2-Acyl-sn-glycero-3-phosphocholine. Phosphatidylcholine + H2O <=> 2-Acyl-sn-glycero-3-phosphocholine + Fatty acid (R01316, EC 3.1.1.32). Catalysed by phospholipase A1/A2: pldA.
sn-Glycerol 3-phosphate <=> Glycerone phosphate. sn-Glycerol 3-phosphate + NAD+ <=> Glycerone phosphate + NADH + H+ (R00842, EC 1.1.1.94). Catalysed by glycerol-3-phosphate dehydrogenase (NAD(P)+): gpsA (ADFLV_0106).
1-Acyl-sn-glycerol 3-phosphate => Phosphatidate. Phosphatidate + CoA <=> 1-Acyl-sn-glycerol 3-phosphate + Acyl-CoA (R02241, EC 2.3.1.51). Catalysed by 1-acyl-sn-glycerol-3-phosphate acyltransferase: ADFLV_1109, plsC (ADFLV_2740).
sn-Glycerol 3-phosphate <=> Glycerone phosphate. sn-Glycerol 3-phosphate + NADP+ <=> Glycerone phosphate + NADPH + H+ (R00844, EC 1.1.1.94). Catalysed by glycerol-3-phosphate dehydrogenase (NAD(P)+): gpsA.
sn-Glycerol 3-phosphate <=> Glycerone phosphate. sn-Glycerol 3-phosphate + FAD <=> Glycerone phosphate + FADH2 (R00848, EC 1.1.5.3). Catalysed by glycerol-3-phosphate dehydrogenase: ADFLV_0783.
sn-Glycerol 3-phosphate => 1-Acyl-sn-glycerol 3-phosphate. Acyl phosphate + sn-Glycerol 3-phosphate <=> 1-Acyl-sn-glycerol 3-phosphate + Orthophosphate (R12241, EC 2.3.1.275). Catalysed by acyl phosphate:glycerol-3-phosphate acyltransferase: plsY (ADFLV_2686).
Phosphatidylserine => 2-Acyl-sn-glycero-3-phosphoserine. Phosphatidylserine + H2O <=> 2-Acyl-sn-glycero-3-phosphoserine + Fatty acid (R04034, EC 3.1.1.32). Catalysed by phospholipase A1/A2: pldA.
Phosphatidylethanolamine => 1-Acyl-sn-glycero-3-phosphoethanolamine. Phosphatidylethanolamine + H2O <=> 1-Acyl-sn-glycero-3-phosphoethanolamine + Fatty acid (R02053, EC 3.1.1.4). Catalysed by phospholipase A1/A2: pldA.
Phosphatidylethanolamine => 2-Acyl-sn-glycero-3-phosphoethanolamine. Phosphatidylethanolamine + H2O <=> 2-Acyl-sn-glycero-3-phosphoethanolamine + Fatty acid (R02054, EC 3.1.1.32). Catalysed by phospholipase A1/A2: pldA.
2-Acyl-sn-glycero-3-phosphoethanolamine => Phosphatidylethanolamine. Acyl-[acyl-carrier protein] + 2-Acyl-sn-glycero-3-phosphoethanolamine <=> Acyl-carrier protein + Phosphatidylethanolamine (R04864, EC 2.3.1.40). Catalysed by acyl-[acyl-carrier-protein]-phospholipid O-acyltransferase / long-chain-fatty-acid--[acyl-carrier-protein] ligase: aas (ADFLV_0337).
CDP-diacylglycerol => Phosphatidylglycerophosphate. CDP-diacylglycerol + sn-Glycerol 3-phosphate <=> CMP + Phosphatidylglycerophosphate (R01801, EC 2.7.8.5). Catalysed by CDP-diacylglycerol---glycerol-3-phosphate 3-phosphatidyltransferase: pgsA (ADFLV_1042).
Phosphatidylglycerophosphate => Phosphatidylglycerol. Phosphatidylglycerophosphate + H2O <=> Phosphatidylglycerol + Orthophosphate (R02029, EC 3.1.3.27). Catalysed by phosphatidylglycerophosphatase A: pgpA (ADFLV_0199).

Modules complete in this genome
Phosphatidylethanolamine (PE) biosynthesis, PA => PS => PE (M00093)
